# BCL10
Organism: Homo sapiens
Evidence: text mining, prediction, high-throughput screens or automatic expansion of pathway diagrams; not curated as such by hand
Identifier: O95999
Protein name: B-cell lymphoma/leukemia 10

Text-mined or predicted regulation:
MAP3K14 (Mitogen-activated protein kinase kinase kinase 14) acts on BCL10 [REACH; PMID 20466000]
NFKB1 complex induces transcription of BCL10 [ExTRI; PMID 17202357, 18829987, 19709433, 20235165, 22579587]
NFKB1+NFKB2 complex induces transcription of BCL10 [ExTRI; PMID 17202357, 18829987, 19709433, 20235165, 22579587]
NFKB1+REL complex induces transcription of BCL10 [ExTRI; PMID 17202357, 18829987, 19709433, 20235165, 22579587]
NFKB1+RELA complex induces transcription of BCL10 [ExTRI; PMID 17202357, 18829987, 19709433, 20235165, 22579587]
NFKB1+RELB complex induces transcription of BCL10 [ExTRI; PMID 17202357, 18829987, 19709433, 20235165, 22579587]
NFKB2 complex induces transcription of BCL10 [ExTRI; PMID 17202357, 18829987, 19709433, 20235165, 22579587]
NFKB2+REL complex induces transcription of BCL10 [ExTRI; PMID 17202357, 18829987, 19709433, 20235165, 22579587]
NFKB2+RELA complex induces transcription of BCL10 [ExTRI; PMID 17202357, 18829987, 19709433, 20235165, 22579587]
NFKB2+RELB complex induces transcription of BCL10 [ExTRI; PMID 17202357, 18829987, 19709433, 20235165, 22579587]
REL complex induces transcription of BCL10 [ExTRI; PMID 17202357, 18829987, 19709433, 20235165, 22579587]
RELA complex induces transcription of BCL10 [ExTRI; PMID 17202357, 18829987, 19709433, 20235165, 22579587]
RELA+RELB complex induces transcription of BCL10 [ExTRI; PMID 17202357, 18829987, 19709433, 20235165, 22579587]
RELB complex induces transcription of BCL10 [ExTRI; PMID 17202357, 18829987, 19709433, 20235165, 22579587]
REL+RELA complex induces transcription of BCL10 [ExTRI; PMID 17202357, 18829987, 19709433, 20235165, 22579587]
REL+RELB complex induces transcription of BCL10 [ExTRI; PMID 17202357, 18829987, 19709433, 20235165, 22579587]
RELA (Transcription factor p65) induces transcription of BCL10 [ExTRI, IntAct, DoRothEA confidence D; PMID 22579587]
RELB (Transcription factor RelB) induces transcription of BCL10 [ExTRI; PMID 22579587]
STAT5A (Signal transducer and activator of transcription 5A) induces transcription of BCL10 [ExTRI; PMID 19709433]
TP53 (Cellular tumor antigen p53) regulates transcription of BCL10 [PAZAR, DoRothEA confidence D; PMID 21394211]
Transcription factors without a cited paper, each regulates transcription of BCL10: CEBPA, CTCF, EGR1, ESR1, ETS1, FOXA1, STAT1, TFAP2C, ZNF263 [PAZAR, DoRothEA confidence D]; E2F1, NFKB1 [RegNetwork, TRED, DoRothEA confidence D]; E2F4 [HOCOMOCO, PAZAR, DoRothEA confidence C]; FOS, GATA2 [ENCODE-proximal, PAZAR, DoRothEA confidence D]; SRF [ENCODE-proximal]
Phosphorylation at Ser138 by MAP3K14 [REACH; PMID 20466000]; BCL10 [REACH; PMID 24411492]